A KEGG organism pathway
Organism: Paenibacillus lutimineralis (Prokaryotes > Bacteria > Bacilli > Paenibacillus)
Projected from a reference pathway through KEGG orthologs, so not all of it need apply to this organism.

Genes
htpG (EI981_05300): molecular chaperone HtpG [K04079]
EI981_00715: tRNA-Met [K14230]
EI981_01600: tRNA-Met [K14230]
EI981_04650: tRNA-Met [K14230]
EI981_08800: tRNA-Met [K14230]
EI981_08805: tRNA-Met [K14230]
EI981_22965: tRNA-Met [K14230]
EI981_24190: tRNA-Met [K14230]
dnaK (EI981_08190): molecular chaperone DnaK [K04043]
groL (EI981_06290): chaperonin GroEL [K04077; EC 5.6.1.7]
groL (EI981_22240): chaperonin GroEL [K04077; EC 5.6.1.7]

This pathway is Integrated stress response (ISR) signaling pathway - Paenibacillus lutimineralis.
KEGG pathway plut04156
Class: Cellular Processes > Cell growth and death
